Organism: Caulobacter zeae. Proteins placed by automatic annotation (unreviewed entries).

Sub-pathway: sirohydrochlorin from precorrin-2
Step 1 of 1: precorrin-2 dehydrogenase (EC 1.3.1.76). Genes: SGCZBJ_00645 (A0A2N5DSF3)
  precorrin-2 + NAD(+) = sirohydrochlorin + NADH + 2 H(+) [RHEA:15613]

Not placed at a step:
Other members. Genes: cobA (SGCZBJ_20960, A0A2N5D4V0), cobA (SGCZBJ_09655, A0A2N5DKJ2)

Pathway: siroheme biosynthesis (porphyrin-containing compound metabolism) in Caulobacter zeae.
